Organism: Neisseria iguanae. Proteins placed by automatic annotation (unreviewed entries).

Sub-pathway: 2-oxobutanoate from L-threonine
Step 1 of 1: threonine ammonia-lyase (EC 4.3.1.19). Genes: ilvA (C7N83_12490, A0A2P7TXE3)
  L-threonine = 2-oxobutanoate + NH4(+) [RHEA:22108]

Sub-pathway: L-isoleucine from 2-oxobutanoate
Step 1 of 4: acetolactate synthase (EC 2.2.1.6). Genes: C7N83_04815 (A0A2P7U102), ilvB (C7N83_04810, A0A2P7U128)
  2 pyruvate + H(+) = (2S)-2-acetolactate + CO2 [RHEA:25249]
Step 2 of 4: ketol-acid reductoisomerase (NADP(+)) (EC 1.1.1.86); ketol-acid reductoisomerase [NAD(P)(+)] (EC 1.1.1.383). Genes: ilvC (C7N83_04820, A0A2P7U133)
  (2R)-2,3-dihydroxy-3-methylbutanoate + NADP(+) = (2S)-2-acetolactate + NADPH + H(+) [RHEA:22068]
  (2R,3R)-2,3-dihydroxy-3-methylpentanoate + NADP(+) = (S)-2-ethyl-2-hydroxy-3-oxobutanoate + NADPH + H(+) [RHEA:13493]
Step 3 of 4: dihydroxy-acid dehydratase (EC 4.2.1.9). Genes: ilvD (C7N83_03780, A0A2P7U1L5)
  (2R,3R)-2,3-dihydroxy-3-methylpentanoate = (S)-3-methyl-2-oxopentanoate + H2O [RHEA:27694]
  (2R)-2,3-dihydroxy-3-methylbutanoate = 3-methyl-2-oxobutanoate + H2O [RHEA:24809]
Step 4 of 4: branched-chain-amino-acid transaminase (EC 2.6.1.42). Genes: C7N83_08410 (A0A2P7TZJ8)
  L-valine + 2-oxoglutarate = 3-methyl-2-oxobutanoate + L-glutamate [RHEA:24813]
  L-leucine + 2-oxoglutarate = 4-methyl-2-oxopentanoate + L-glutamate [RHEA:18321]
  L-isoleucine + 2-oxoglutarate = (S)-3-methyl-2-oxopentanoate + L-glutamate [RHEA:24801]

Pathway: L-isoleucine biosynthesis (amino-acid biosynthesis) in Neisseria iguanae.
